One subsystem of EMBL GEMs Gulosibacter molinativorax DSM 13485, a genome-scale metabolic model of Gulosibacter molinativorax DSM 13485: 40 reactions and 16 genes.
The model file names no subsystems; reactions are grouped by the subsystem or pathway that their identifiers have in BiGG, VMH, KEGG or MetaCyc, so a group may be only a fragment of its pathway.

reaction | equation | compartment | EC | gene rule | PMID
FMNH2-dependent monooxygenase | Reduced FMN + Isethionic acid + O2 => FMN + Glycolaldehyde + H+ + H2O + Sulfite | cytosol | 1.14.14.5 | WP_026936373.1 | -
FMNH2-dependent monooxygenase (methanesulfonate) | Reduced FMN + Methanesulfonate + O2 => Formaldehyde + FMN + H+ + H2O + Sulfite | cytosol | 1.14.14.5 | WP_026936373.1 | -
FMNH2-dependent monooxygenase (ethanesulfonate) | Ethanesulfonate + Reduced FMN + O2 => Acetaldehyde + FMN + H+ + H2O + Sulfite | cytosol | - | WP_026936373.1 | -
Fe-enterobactin transport via ABC system (periplasm) | ATP [cytosol] + H2O [cytosol] + Fe-enterobactin [periplasm] => ADP [cytosol] + Fe-enterobactin [cytosol] + H+ [cytosol] + Phosphate [cytosol] | several | 3.6.3.34 | - | -
Fe-enterobactin reduction (Fe(III)-unloading) | FADH2 + 2 Fe-enterobactin => 2 Enterochelin + FAD + 2 Fe2+ + 2 H+ | cytosol | - | - | -
Iron (Fe+2) transport out via proton antiport (periplasm) | Fe2+ [cytosol] + H+ [periplasm] => H+ [cytosol] + Fe2+ [periplasm] | several | - | WP_084147263.1 | -
Iron (II) transport via ABC system (periplasm) | ATP [cytosol] + H2O [cytosol] + Fe2+ [periplasm] => ADP [cytosol] + Fe2+ [cytosol] + H+ [cytosol] + Phosphate [cytosol] | several | - | WP_051266344.1 | -
Iron (II) transport in via proton symport (periplasm) | Fe2+ [periplasm] + H+ [periplasm] => Fe2+ [cytosol] + H+ [cytosol] | several | - | WP_035732748.1 | -
Iron (+2) transport in via permease (no H+) | Fe2+ [periplasm] => Fe2+ [cytosol] | several | - | WP_026937558.1 | -
Ferroxidase | 4 Fe2+ + 4 H+ + O2 => 4 Fe3+ + 2 H2O | periplasm | 1.16.3.1 | WP_084147358.1 | -
Enterochelin transport (secretion periplasm) | Enterochelin [periplasm] + H+ [periplasm] => H+ [cytosol] + Enterochelin [extracellular space] | several | - | - | -
Mercury (Hg+2) ABC transporter (periplasm) | ATP [cytosol] + H2O [cytosol] + Hg2+ [cytosol] => ADP [cytosol] + H+ [cytosol] + Phosphate [cytosol] + Hg2+ [periplasm] | several | - | WP_025102590.1 or WP_026937551.1 | -
Mercury (Hg+2) transport out via proton antiport (periplasm) | Hg2+ [cytosol] + H+ [periplasm] => H+ [cytosol] + Hg2+ [periplasm] | several | - | WP_084147263.1 | -
Potassium transport in via proton symport (periplasm) | H+ [periplasm] + Potassium [periplasm] => H+ [cytosol] + Potassium [cytosol] | several | - | WP_084147423.1 | -
Magnesium (Mg+2) transport in/out via proton antiport (periplasm) | 2 H+ [cytosol] + Magnesium [periplasm] <=> Magnesium [cytosol] + 2 H+ [periplasm] | several | - | - | -
Magnesium (Mg+2) ABC transporter (ubtake, periplasm) | ATP [cytosol] + H2O [cytosol] + Magnesium [periplasm] => ADP [cytosol] + H+ [cytosol] + Magnesium [cytosol] + Phosphate [cytosol] | several | 3.6.3.2 | WP_035732223.1 | -
Sodium proton antiporter (H:NA is 2) (periplasm) | Sodium [cytosol] + 2 H+ [periplasm] => 2 H+ [cytosol] + Sodium [periplasm] | several | - | WP_026937739.1 or WP_035733406.1 | -
Ammonia reversible transport (periplasm) | Ammonium [periplasm] <=> Ammonium [cytosol] | several | - | none (spontaneous) | -
O2 transport via diffusion (periplasm) | O2 [periplasm] <=> O2 [cytosol] | several | - | none (spontaneous) | -
Phosphate reversible transport via symport (periplasm) | H+ [periplasm] + Phosphate [periplasm] <=> H+ [cytosol] + Phosphate [cytosol] | several | - | - | -
Salmochelin S4 Fe III transport via ABC system periplasm | ATP [cytosol] + H2O [cytosol] + Salmochelin-S4-Fe-III [periplasm] => ADP [cytosol] + H+ [cytosol] + Phosphate [cytosol] + Salmochelin-S4-Fe-III [cytosol] | several | - | - | -
Salmochelin S4 Fe III reduction Fe III unloading | FADH2 + 2 Salmochelin-S4-Fe-III => FAD + 2 Fe2+ + 2 H+ + 2 Salmochelin-S4 | cytosol | - | - | -
Salmochelin S4 transport secretion periplasm | H+ [periplasm] + Salmochelin-S4 [periplasm] => H+ [cytosol] + Salmochelin-S4 [extracellular space] | several | - | - | -
Cadmium (Cd+2) ABC transporter (periplasm) | ATP [cytosol] + Cadmium [cytosol] + H2O [cytosol] => ADP [cytosol] + H+ [cytosol] + Phosphate [cytosol] + Cadmium [periplasm] | several | 3.6.3.46 | WP_025102590.1 or WP_026937551.1 | -
Cadmium (+2) transport in via permease (no H+) | Cadmium [periplasm] => Cadmium [cytosol] | several | - | WP_026937558.1 | -
Cadmium (Cd+2) transport out via proton antiport (periplasm) | Cadmium [cytosol] + H+ [periplasm] => H+ [cytosol] + Cadmium [periplasm] | several | - | WP_026935810.1 or WP_084147263.1 | -
Cobalt (Co+2) ABC transporter (periplasm) | ATP [cytosol] + Co2+ [cytosol] + H2O [cytosol] => ADP [cytosol] + H+ [cytosol] + Phosphate [cytosol] + Co2+ [periplasm] | several | - | WP_025102590.1 or WP_026937551.1 | -
Cobalt transport in via permease (no H+) | Co2+ [periplasm] => Co2+ [cytosol] | several | - | WP_026937558.1 | -
Cobalt (Co+2) transport out via proton antiport (periplasm) | Co2+ [cytosol] + H+ [periplasm] => H+ [cytosol] + Co2+ [periplasm] | several | - | WP_026935810.1 or WP_084147263.1 | -
Copper (Cu+2) ABC transporter (periplasm) | ATP [cytosol] + Cu2+ [cytosol] + H2O [cytosol] => ADP [cytosol] + H+ [cytosol] + Phosphate [cytosol] + Cu2+ [periplasm] | several | 3.6.3.4 | WP_025102590.1 or WP_026937551.1 | -
Copper transport in via permease (no H+) | Cu2+ [periplasm] => Cu2+ [cytosol] | several | - | WP_026937558.1 | -
Manganese (Mn+2) transport out via proton antiport (periplasm) | Mn2+ [cytosol] + H+ [periplasm] => H+ [cytosol] + Mn2+ [periplasm] | several | - | WP_026935810.1 or WP_084147263.1 | -
Manganese transport in via permease (no H+) | Mn2+ [periplasm] => Mn2+ [cytosol] | several | - | WP_026937558.1 | -
Nickle (Ni+2) ABC transporter (periplasm) | ATP [cytosol] + H2O [cytosol] + Nickel [cytosol] => ADP [cytosol] + H+ [cytosol] + Phosphate [cytosol] + Nickel [periplasm] | several | 3.6.3.24 | WP_025102590.1 or WP_026937551.1 | -
Nickel (+2) transport in via permease (no H+) | Nickel [periplasm] => Nickel [cytosol] | several | - | - | -
Nickle (Ni+2) transport out via proton antiport (periplasm) | Nickel [cytosol] + H+ [periplasm] => H+ [cytosol] + Nickel [periplasm] | several | - | WP_026935810.1 or WP_084147263.1 | -
Zinc (Zn+2) ABC transporter, efflux (periplasm) | ATP [cytosol] + H2O [cytosol] + Zinc [cytosol] => ADP [cytosol] + H+ [cytosol] + Phosphate [cytosol] + Zinc [periplasm] | several | 3.6.3.5 | WP_025102590.1 or WP_026937551.1 | -
Zinc transport in via permease (no H+) | Zinc [periplasm] => Zinc [cytosol] | several | - | WP_026937558.1 | -
Zinc (Zn+2) transport out via proton antiport (periplasm) | Zinc [cytosol] + H+ [periplasm] => H+ [cytosol] + Zinc [periplasm] | several | - | WP_026935810.1 or WP_084147263.1 | -
Zinc (Zn+2) transport via ABC system (periplasm) | ATP [cytosol] + H2O [cytosol] + Zinc [periplasm] => ADP [cytosol] + H+ [cytosol] + Phosphate [cytosol] + Zinc [cytosol] | several | 3.6.3.5 | WP_026936691.1 and WP_026937044.1 and WP_084147527.1 | -

Subsystem: Inorganic Ion Transport and Metabolism